L-cysteine biosynthesis in Bacillus spizizenii TU-B-10

Class: Amino-acid biosynthesis. Proteins placed by automatic annotation (unreviewed entries).

Sub-pathway: L-cysteine from L-serine
Step 1 of 2: serine O-acetyltransferase (EC 2.3.1.30). Genes: cysE (GYO_0121, G4NQC9)
  L-serine + acetyl-CoA = O-acetyl-L-serine + CoA [RHEA:24560]
Step 2 of 2: cysteine synthase (EC 2.5.1.47). Genes: cysK (GYO_0086, G4NTE0), GYO_3245 (G4NZL8)
  O-acetyl-L-serine + hydrogen sulfide = L-cysteine + acetate [RHEA:14829]
